Target: A6I352
Organism: Rattus norvegicus (translated from human by orthology)
Identifier: A6I352

Regulation collected from pathway and interaction resources:
- Binding partners, no direction known: A6IS62 [HuRI, IntAct; PMID 25416956, 32296183]; A6JU13 [HuRI, IntAct; PMID 25416956, 32296183]; Cdc23 [HuRI, IntAct; PMID 25416956, 32296183]; Dynll1 [HuRI, IntAct; PMID 25416956, 32296183]; Fkbp6 [HINT, IntAct; PMID 25910212, 25416956, 29892012, 31515488]; Gys1 [HuRI, IntAct; PMID 25416956, 32296183]; Kank2 [HuRI, IntAct; PMID 25416956, 32296183]; Ngb [HuRI, IntAct; PMID 25416956, 32296183]; Rffl [HINT, HuRI, IntAct; PMID 25910212, 32296183]; Ttc19 [HuRI, IntAct; PMID 25416956, 32296183]